EMBL GEMs Comamonas serinivorans DSM 26136: Folate Metabolism
Organism: Comamonas serinivorans DSM 26136
11 reactions and 10 genes.
The model file names no subsystems; reactions are grouped by the subsystem or pathway that their identifiers have in BiGG, VMH, KEGG or MetaCyc, so a group may be only a fragment of its pathway.

reaction | equation | compartment | EC | gene rule | PMID
FOLR2: Folate reductase | Nicotinamide adenine dinucleotide phosphate - reduced + Folate -> 7,8-Dihydrofolate + Nicotinamide adenine dinucleotide phosphate | cytosol | 1.5.1.3 | WP_087278272.1 | -
GCALDD: Glycolaldehyde dehydrogenase | Glycolaldehyde + H2O + Nicotinamide adenine dinucleotide -> Glycolate + 2 H+ + Nicotinamide adenine dinucleotide - reduced | cytosol | 1.2.1.21 | WP_087279723.1 | -
HPPK: 2-amino-4-hydroxy-6-hydroxymethyldihydropteridine diphosphokinase | ATP + 2 Amino 4 hydroxy 6 hydroxymethyl 7 8 dihydropteridine -> AMP + H+ + 2 Amino 4 hydroxy 6 hydroxymethyl 7 8 dihydropteridine diphosphate | cytosol | - | WP_087277276.1 | -
FOLD3: Dihydropteroate synthase | 4-Aminobenzoate + 2 Amino 4 hydroxy 6 hydroxymethyl 7 8 dihydropteridine diphosphate -> Dihydropteroate + Diphosphate | cytosol | 2.5.1.15 | WP_087277276.1 or WP_087280653.1 | -
MTHFD: Methylenetetrahydrofolate dehydrogenase (NADP) | 5,10-Methylenetetrahydrofolate + Nicotinamide adenine dinucleotide phosphate <-> 5,10-Methenyltetrahydrofolate + Nicotinamide adenine dinucleotide phosphate - reduced | cytosol | 1.5.1.5 | WP_087277763.1 | -
MTHFC: Methenyltetrahydrofolate cyclohydrolase | H2O + 5,10-Methenyltetrahydrofolate <-> 10-Formyltetrahydrofolate + H+ | cytosol | 3.5.4.9 | WP_087277763.1 | -
FTHFD: Formyltetrahydrofolate deformylase | 10-Formyltetrahydrofolate + H2O -> Formate + H+ + 5,6,7,8-Tetrahydrofolate | cytosol | 3.5.1.10 | WP_087277920.1 | -
THFAT: Tetrahydrofolate aminomethyltransferase | H2O + 5,10-Methenyltetrahydrofolate -> 5-Formyltetrahydrofolate + H+ | cytosol | 2.1.2.10 | WP_087281122.1 | -
FOMETRi: Aminomethyltransferase | 5-Formyltetrahydrofolate + H+ -> H2O + 5,10-Methenyltetrahydrofolate | cytosol | 2.1.2.10 | WP_087282874.1 | -
MTHFD2i: Methylenetetrahydrofolate dehydrogenase  NAD | 5,10-Methylenetetrahydrofolate + Nicotinamide adenine dinucleotide -> 5,10-Methenyltetrahydrofolate + Nicotinamide adenine dinucleotide - reduced | cytosol | 1.5.1.15 | WP_087275625.1 | -
MTHFR3: 5 10 methylenetetrahydrofolatereductase  NADPH | 2 H+ + 5,10-Methylenetetrahydrofolate + Nicotinamide adenine dinucleotide phosphate - reduced -> 5-Methyltetrahydrofolate + Nicotinamide adenine dinucleotide phosphate | cytosol | 1.5.1.20 | WP_087283346.1 | -